UDP-alpha-D-glucuronate biosynthesis in Aspergillus coremiiformis

Class: Nucleotide-sugar biosynthesis. Proteins placed by automatic annotation (unreviewed entries).

Sub-pathway: UDP-alpha-D-glucuronate from UDP-alpha-D-glucose
Step 1 of 1: UDP-glucose 6-dehydrogenase (EC 1.1.1.22). Genes: BDV28DRAFT_116979 (A0A5N6ZFX5), BDV28DRAFT_11703 (A0A5N6ZIK6)
  UDP-alpha-D-glucose + 2 NAD(+) + H2O = UDP-alpha-D-glucuronate + 2 NADH + 3 H(+) [RHEA:23596]
